A KEGG organism pathway
Organism: Wolinella succinogenes (Prokaryotes > Bacteria > Campylobacterota > Wolinella)
The steps and any description are KEGG's general ones. This genome's genes are matched to them by orthology.

[Reaction sequence 1]
Step 1: Phosphoenolpyruvate + CO2 => Oxaloacetate. Orthophosphate + Oxaloacetate <=> H2O + Phosphoenolpyruvate + CO2 (R00345, EC 4.1.1.31). Catalysed by phosphoenolpyruvate carboxylase: clpA (WS1877).
Step 2: Oxaloacetate <=> (S)-Malate. (S)-Malate + NAD+ <=> Oxaloacetate + NADH + H+ (R00342, EC 1.1.1.37). Catalysed by malate dehydrogenase: CITH (WS1064).

[Further reactions]
* Pyruvate <=> Acetyl-CoA. 2 Reduced ferredoxin + Acetyl-CoA + CO2 + 2 H+ <=> 2 Oxidized ferredoxin + Pyruvate + CoA (R01196, EC 1.2.7.1, 1.2.7.11). Catalysed by pyruvate ferredoxin oxidoreductase alpha subunit: WS2130; pyruvate ferredoxin oxidoreductase beta subunit: WS2128; pyruvate ferredoxin oxidoreductase delta subunit: WS2131; pyruvate ferredoxin oxidoreductase gamma subunit: WS2132; 2-oxoglutarate/2-oxoacid ferredoxin oxidoreductase subunit alpha: WS1068; 2-oxoglutarate/2-oxoacid ferredoxin oxidoreductase subunit beta: WS1069.
* Pyruvate <=> Acetyl-CoA. Pyruvate + CoA + Oxidized flavodoxin <=> Acetyl-CoA + CO2 + Reduced flavodoxin (R10866, EC 1.2.8.1). Catalysed by pyruvate synthase (flavodoxin) subunit A: WS2130; pyruvate synthase (flavodoxin) subunit B: WS2128; pyruvate synthase (flavodoxin) subunit C: WS2132; pyruvate synthase (flavodoxin) subunit D: WS2131.
* (S)-Malate <=> Pyruvate + CO2. (S)-Malate + NADP+ <=> Pyruvate + CO2 + NADPH + H+ (R00216, EC 1.1.1.40). Catalysed by malate dehydrogenase (oxaloacetate-decarboxylating)(NADP+): WS0171.
* Pyruvate <=> Phosphoenolpyruvate. ATP + Pyruvate + H2O <=> AMP + Phosphoenolpyruvate + Orthophosphate (R00199, EC 2.7.9.2). Catalysed by pyruvate, water dikinase: WS0826.
* Acetate <=> Acetyl adenylate. ATP + Acetate <=> Diphosphate + Acetyl adenylate (R00316, EC 6.2.1.1). Catalysed by acetyl-CoA synthetase: ACS (WS0595).
* Acetyl adenylate <=> Acetyl-CoA. Acetyl adenylate + CoA <=> AMP + Acetyl-CoA (R00236, EC 6.2.1.1). Catalysed by acetyl-CoA synthetase: ACS.
* Acetyl-CoA => (R)-2-Hydroxybutane-1,2,4-tricarboxylate. Acetyl-CoA + H2O + 2-Oxoglutarate <=> (R)-2-Hydroxybutane-1,2,4-tricarboxylate + CoA (R00271, EC 2.3.3.14). Catalysed by homocitrate synthase NifV: NIFV1 (WS1396).
* Pyruvate => Oxaloacetate. ATP + Pyruvate + HCO3- <=> ADP + Orthophosphate + Oxaloacetate (R00344, EC 6.4.1.1). Catalysed by pyruvate carboxylase subunit A: PYCA (WS1289); pyruvate carboxylase subunit B: WS0565.
* Acetyl-CoA => Malonyl-CoA. ATP + Acetyl-CoA + HCO3- <=> ADP + Orthophosphate + Malonyl-CoA (R00742, EC 6.4.1.2). Catalysed by acetyl-CoA carboxylase, biotin carboxylase subunit: WS1074; acetyl-CoA carboxylase carboxyl transferase subunit alpha: ACCA (WS0628); acetyl-CoA carboxylase carboxyl transferase subunit beta: ACCD (WS0157); acetyl-CoA carboxylase biotin carboxyl carrier protein: ACCB (WS1072).
* Acetyl-CoA => alpha-Isopropylmalate. alpha-Isopropylmalate + CoA <=> Acetyl-CoA + 3-Methyl-2-oxobutanoic acid + H2O (R01213, EC 2.3.3.13). Catalysed by 2-isopropylmalate synthase: LEUA (WS0624), WS1579.
* (S)-Malate <=> Fumarate. (S)-Malate <=> Fumarate + H2O (R01082, EC 4.2.1.2). Catalysed by fumarate hydratase subunit alpha: FUMB_ALPHA (WS1766); fumarate hydratase subunit beta: FUMB_BETA (WS1767).
* Fumarate => Succinate. Quinone + Succinate <=> Hydroquinone + Fumarate (R02164, EC 1.3.5.1). Catalysed by succinate dehydrogenase flavoprotein subunit: FRDA (WS0831); succinate dehydrogenase iron-sulfur subunit: FRDB (WS0830); succinate dehydrogenase subunit C: FRDC2 (WS0829), FRDC (WS0832).
* (S)-Malate <=> Oxaloacetate. (S)-Malate + FAD <=> Oxaloacetate + FADH2 (R01257, EC 1.1.5.4). Catalysed by malate dehydrogenase (quinone): WS0776.
* (S)-Lactate <=> (R)-Lactate (R01450, EC 5.1.2.1). Catalysed by lactate racemase: WS0140.
* (R)-S-Lactoylglutathione => (R)-Lactate. (R)-S-Lactoylglutathione + H2O <=> Glutathione + (R)-Lactate (R01736, EC 3.1.2.6). Catalysed by hydroxyacylglutathione hydrolase: WS0298.

[Compounds on the reference map, across all species]
Pyruvate; Acetyl-CoA; Acetate; Oxaloacetate; Succinate; Formate; Thiamin diphosphate; Phosphoenolpyruvate; Malonyl-CoA; Acetaldehyde; Fumarate; (S)-Malate; (S)-Lactate; Acetyl phosphate; (R)-Lactate; Acetoacetyl-CoA; (S)-Lactaldehyde; Ethanol; Methylglyoxal; (R)-Lactaldehyde; (R)-2-Hydroxybutane-1,2,4-tricarboxylate; (R)-2-Ethylmalate; alpha-Isopropylmalate; Acetylenedicarboxylate; (R)-S-Lactoylglutathione; 2-Hydroxyethylenedicarboxylate; 2-(alpha-Hydroxyethyl)thiamine diphosphate; Acetyl adenylate; 2-Propylmalate; Enzyme N6-(lipoyl)lysine; Enzyme N6-(dihydrolipoyl)lysine; [Dihydrolipoyllysine-residue acetyltransferase] S-acetyldihydrolipoyllysine

The pathway described above: Pyruvate metabolism - Wolinella succinogenes
KEGG pathway wsu00620
Class: Metabolism > Carbohydrate metabolism

[Modules complete in this genome]
* CAM (Crassulacean acid metabolism), dark (M00168)
* Pyruvate oxidation, pyruvate => acetyl-CoA (M00307)

[Related pathways]
* Glycolysis / Gluconeogenesis; Citrate cycle (TCA cycle); Fatty acid biosynthesis; Alanine, aspartate and glutamate metabolism; Glycine, serine and threonine metabolism; Valine, leucine and isoleucine biosynthesis; Lysine biosynthesis; Glyoxylate and dicarboxylate metabolism; Propanoate metabolism; Butanoate metabolism; Nicotinate and nicotinamide metabolism
